# Lipid metabolism > fatty acid metabolism > fatty acid degradation > glyoxylate cycle > acetate-malate shunt > peroxisomal acetyl-CoA synthetase (ACN/BZU)

Organism: Physcomitrium patens
Source: MapMan bin assignment (MapMan store resource 542)

Genes assigned to this bin (1):
- pp3c9_6840v3.1

Identifier: 5.1.9.6.6.1
Parent bin: Lipid metabolism > fatty acid metabolism > fatty acid degradation > glyoxylate cycle > acetate-malate shunt
